Glycerophospholipid metabolism in Megasphaera cerevisiae DSM 20462

Class: Membrane lipid metabolism. Proteins placed by automatic annotation (unreviewed entries).

Member: glycerol-3-phosphate dehydrogenase [NAD(P)(+)] (EC 1.1.1.94). Genes: AB840_01350 (A0A0J6WZU9)
  sn-glycerol 3-phosphate + NADP(+) = dihydroxyacetone phosphate + NADPH + H(+) [RHEA:11096]
